Organism: Candidatus Kinetoplastidibacterium stringomonadis TCC290E. Proteins placed by automatic annotation (unreviewed entries).

Sub-pathway: IMP from 5-formamido-1-(5-phospho-D-ribosyl)imidazole-4-carboxamide
Step 1 of 1: IMP cyclohydrolase (EC 3.5.4.10); phosphoribosylaminoimidazolecarboxamide formyltransferase (EC 2.1.2.3). Genes: purH (CONE_0801, M1LZI7)
  IMP + H2O = 5-formamido-1-(5-phospho-D-ribosyl)imidazole-4-carboxamide [RHEA:18445]
  (6R)-10-formyltetrahydrofolate + 5-amino-1-(5-phospho-beta-D-ribosyl)imidazole-4-carboxamide = 5-formamido-1-(5-phospho-D-ribosyl)imidazole-4-carboxamide + (6S)-5,6,7,8-tetrahydrofolate [RHEA:22192]

Sub-pathway: N(1)-(5-phospho-D-ribosyl)glycinamide from 5-phospho-alpha-D-ribose 1-diphosphate
Step 1 of 2: amidophosphoribosyltransferase (EC 2.4.2.14). Genes: purF (CONE_0544, M1M8I3)
  5-phospho-beta-D-ribosylamine + L-glutamate + diphosphate = 5-phospho-alpha-D-ribose 1-diphosphate + L-glutamine + H2O [RHEA:14905]
Step 2 of 2: phosphoribosylamine--glycine ligase (EC 6.3.4.13). Genes: purD (CONE_0420, M1LVV7)
  5-phospho-beta-D-ribosylamine + glycine + ATP = N(1)-(5-phospho-beta-D-ribosyl)glycinamide + ADP + phosphate + H(+) [RHEA:17453]

Sub-pathway: N(2)-formyl-N(1)-(5-phospho-D-ribosyl)glycinamide from N(1)-(5-phospho-D-ribosyl)glycinamide (10-formyl THF route)
Step 1 of 1: phosphoribosylglycinamide formyltransferase 1 (EC 2.1.2.2). Genes: purN (CONE_0451, M1M8B7)
  N(1)-(5-phospho-beta-D-ribosyl)glycinamide + (6R)-10-formyltetrahydrofolate = N(2)-formyl-N(1)-(5-phospho-beta-D-ribosyl)glycinamide + (6S)-5,6,7,8-tetrahydrofolate + H(+) [RHEA:15053]

Sub-pathway: 5-amino-1-(5-phospho-D-ribosyl)imidazole from N(2)-formyl-N(1)-(5-phospho-D-ribosyl)glycinamide
Step 1 of 2: phosphoribosylformylglycinamidine synthase (EC 6.3.5.3). Genes: purL (CONE_0540, M1LW71)
  N(2)-formyl-N(1)-(5-phospho-beta-D-ribosyl)glycinamide + L-glutamine + ATP + H2O = 2-formamido-N(1)-(5-O-phospho-beta-D-ribosyl)acetamidine + L-glutamate + ADP + phosphate + H(+) [RHEA:17129]
Step 2 of 2: phosphoribosylformylglycinamidine cyclo-ligase (EC 6.3.3.1). Genes: purM (CONE_0823, M1LWU6)
  2-formamido-N(1)-(5-O-phospho-beta-D-ribosyl)acetamidine + ATP = 5-amino-1-(5-phospho-beta-D-ribosyl)imidazole + ADP + phosphate + H(+) [RHEA:23032]

Sub-pathway: 5-amino-1-(5-phospho-D-ribosyl)imidazole-4-carboxylate from 5-amino-1-(5-phospho-D-ribosyl)imidazole (N5-CAIR route)
Step 1 of 2: 5-(carboxyamino)imidazole ribonucleotide synthase (EC 6.3.4.18). Genes: purK (CONE_0351, M1LVP7)
  5-amino-1-(5-phospho-beta-D-ribosyl)imidazole + hydrogencarbonate + ATP = 5-carboxyamino-1-(5-phospho-D-ribosyl)imidazole + ADP + phosphate + 2 H(+) [RHEA:19317]
Step 2 of 2: 5-(carboxyamino)imidazole ribonucleotide mutase (EC 5.4.99.18). Genes: purE (CONE_0350, M1M809)
  5-carboxyamino-1-(5-phospho-D-ribosyl)imidazole + H(+) = 5-amino-1-(5-phospho-D-ribosyl)imidazole-4-carboxylate [RHEA:13193]

Sub-pathway: 5-amino-1-(5-phospho-D-ribosyl)imidazole-4-carboxamide from 5-amino-1-(5-phospho-D-ribosyl)imidazole-4-carboxylate
Step 1 of 2: phosphoribosylaminoimidazolesuccinocarboxamide synthase (EC 6.3.2.6). Genes: purC (CONE_0349, M1LYB8)
  5-amino-1-(5-phospho-D-ribosyl)imidazole-4-carboxylate + L-aspartate + ATP = (2S)-2-[5-amino-1-(5-phospho-beta-D-ribosyl)imidazole-4-carboxamido]succinate + ADP + phosphate + 2 H(+) [RHEA:22628]
Step 2 of 2: adenylosuccinate lyase (EC 4.3.2.2). Genes: CONE_0590 (M1M8N1)
  (2S)-2-[5-amino-1-(5-phospho-beta-D-ribosyl)imidazole-4-carboxamido]succinate = 5-amino-1-(5-phospho-beta-D-ribosyl)imidazole-4-carboxamide + fumarate [RHEA:23920]
  N(6)-(1,2-dicarboxyethyl)-AMP = fumarate + AMP [RHEA:16853]

Pathway: IMP biosynthesis via de novo pathway (purine metabolism) in Candidatus Kinetoplastidibacterium stringomonadis TCC290E.
